DTDP-L-rhamnose biosynthesis in Actinopolyspora lacussalsi subsp. righensis

Class: Carbohydrate biosynthesis. Proteins placed by automatic annotation (unreviewed entries).

Other members. Genes: SAMN04487904_102487 (A0A1I6YFP0)
